# One carbon pool by folate - Bacillus toyonensis
KEGG pathway bty00670
Organism: Bacillus toyonensis (Prokaryotes > Bacteria > Bacilli > Bacillus)
Projected from a reference pathway through KEGG orthologs, so not all of it need apply to this organism.
Class: Metabolism > Metabolism of cofactors and vitamins

C1-unit interconversion, prokaryotes (module M00140, complete in this genome):
1) Tetrahydrofolate <=> 5,10-Methylenetetrahydrofolate. 5,10-Methylenetetrahydrofolate + Glycine + H2O <=> Tetrahydrofolate + L-Serine (R00945, EC 2.1.2.1). Catalysed by glycine hydroxymethyltransferase: Btoyo_2519.
2) 5,10-Methylenetetrahydrofolate <=> 5,10-Methenyltetrahydrofolate. 5,10-Methylenetetrahydrofolate + NADP+ <=> 5,10-Methenyltetrahydrofolate + NADPH (R01220, EC 1.5.1.5). Catalysed by methylenetetrahydrofolate dehydrogenase (NADP+) / methenyltetrahydrofolate cyclohydrolase: Btoyo_1424.
3) 5,10-Methenyltetrahydrofolate <=> 10-Formyltetrahydrofolate. 5,10-Methenyltetrahydrofolate + H2O <=> 10-Formyltetrahydrofolate + H+ (R01655, EC 3.5.4.9). Catalysed by methylenetetrahydrofolate dehydrogenase (NADP+) / methenyltetrahydrofolate cyclohydrolase: Btoyo_1424.
4) 10-Formyltetrahydrofolate <=> Tetrahydrofolate. Tetrahydrofolate + Formate + ATP <=> ADP + Orthophosphate + 10-Formyltetrahydrofolate (R00943, EC 6.3.4.3). Catalysed by formate--tetrahydrofolate ligase: Btoyo_4681.

Further reactions:
* L-Cystathionine => L-Cysteine. L-Cystathionine + H2O <=> L-Cysteine + Ammonia + 2-Oxobutanoate (R01001, EC 4.4.1.1). Catalysed by cystathionine gamma-lyase / homocysteine desulfhydrase: Btoyo_1609.
* Betaine aldehyde => Betaine. Betaine aldehyde + NAD+ + H2O <=> Betaine + NADH + 2 H+ (R02565, EC 1.2.1.8). Catalysed by betaine-aldehyde dehydrogenase: Btoyo_0523, Btoyo_3997.
* Betaine aldehyde => Betaine. Betaine aldehyde + NADP+ + H2O <=> Betaine + NADPH + 2 H+ (R02566, EC 1.2.1.8). Catalysed by betaine-aldehyde dehydrogenase: Btoyo_0523, Btoyo_3997.
* L-Methionine => S-Adenosyl-L-methionine. Orthophosphate + Diphosphate + S-Adenosyl-L-methionine <=> ATP + L-Methionine + H2O (R00177, EC 2.5.1.6). Catalysed by S-adenosylmethionine synthetase: Btoyo_2003.
* 5-Methyltetrahydrofolate <=> Tetrahydrofolate. 5-Methyltetrahydrofolate + L-Homocysteine <=> Tetrahydrofolate + L-Methionine (R00946, EC 2.1.1.13). Catalysed by 5-methyltetrahydrofolate--homocysteine methyltransferase: Btoyo_1497; methionine synthase / methylenetetrahydrofolate reductase (NADH): Btoyo_1498.
* Tetrahydrofolate <=> 5,10-Methylenetetrahydrofolate. [Protein]-S8-aminomethyldihydrolipoyllysine + Tetrahydrofolate <=> Dihydrolipoylprotein + 5,10-Methylenetetrahydrofolate + Ammonia (R04125, EC 2.1.2.10). Catalysed by glycine cleavage system T protein (aminomethyltransferase): Btoyo_1472.
* 5,10-Methylenetetrahydrofolate <=> Dihydrofolate. dUMP + 5,10-Methylenetetrahydrofolate <=> Dihydrofolate + dTMP (R02101, EC 2.1.1.45). Catalysed by thymidylate synthase: Btoyo_4821.
* Dihydrofolate <=> Tetrahydrofolate. Tetrahydrofolate + NAD+ <=> Dihydrofolate + NADH + H+ (R00936, EC 1.5.1.3). Catalysed by dihydrofolate reductase: Btoyo_4822.
* Dihydrofolate <=> Tetrahydrofolate. Tetrahydrofolate + NADP+ <=> Dihydrofolate + NADPH + H+ (R00939, EC 1.5.1.3). Catalysed by dihydrofolate reductase: Btoyo_4822.
* 5,10-Methylenetetrahydrofolate => 5-Methyltetrahydrofolate. 5-Methyltetrahydrofolate + NAD+ <=> 5,10-Methylenetetrahydrofolate + NADH + H+ (R07168, EC 1.5.1.54). Catalysed by methionine synthase / methylenetetrahydrofolate reductase (NADH): Btoyo_1498.
* 5,10-Methenyltetrahydrofolate => Folinic acid. Folinic acid <=> 5,10-Methenyltetrahydrofolate + H2O (R02300, EC 2.1.2.10). Catalysed by glycine cleavage system T protein (aminomethyltransferase): Btoyo_1472.
* Folinic acid => 5,10-Methenyltetrahydrofolate. ATP + Folinic acid + H+ <=> ADP + Orthophosphate + 5,10-Methenyltetrahydrofolate (R02301, EC 6.3.3.2). Catalysed by 5-formyltetrahydrofolate cyclo-ligase: Btoyo_1508.
* 5,10-Methenyltetrahydrofolate => Tetrahydrofolate. 5'-Phosphoribosylglycinamide + 5,10-Methenyltetrahydrofolate + H2O <=> 5'-Phosphoribosyl-N-formylglycinamide + Tetrahydrofolate (R04326, EC 2.1.2.2). Catalysed by phosphoribosylglycinamide formyltransferase 1: Btoyo_3011.
* 10-Formyltetrahydrofolate <=> Tetrahydrofolate. 10-Formyltetrahydrofolate + 5'-Phosphoribosylglycinamide <=> Tetrahydrofolate + 5'-Phosphoribosyl-N-formylglycinamide (R04325, EC 2.1.2.2). Catalysed by phosphoribosylglycinamide formyltransferase 1: Btoyo_3011.
* 10-Formyltetrahydrofolate <=> Tetrahydrofolate. 10-Formyltetrahydrofolate + 1-(5'-Phosphoribosyl)-5-amino-4-imidazolecarboxamide <=> Tetrahydrofolate + 1-(5'-Phosphoribosyl)-5-formamido-4-imidazolecarboxamide (R04560, EC 2.1.2.3). Catalysed by phosphoribosylaminoimidazolecarboxamide formyltransferase / IMP cyclohydrolase: Btoyo_3012.
* Folate => Tetrahydrofolate. Tetrahydrofolate + 2 NAD+ <=> Folate + 2 NADH + 2 H+ (R00937, EC 1.5.1.3). Catalysed by dihydrofolate reductase: Btoyo_4822.
* Folate => Tetrahydrofolate. Tetrahydrofolate + 2 NADP+ <=> Folate + 2 NADPH + 2 H+ (R00940, EC 1.5.1.3). Catalysed by dihydrofolate reductase: Btoyo_4822.
* Folate <=> Dihydrofolate. Dihydrofolate + NAD+ <=> Folate + NADH + H+ (R02235, EC 1.5.1.3). Catalysed by dihydrofolate reductase: Btoyo_4822.
* Folate <=> Dihydrofolate. Dihydrofolate + NADP+ <=> Folate + NADPH + H+ (R02236, EC 1.5.1.3). Catalysed by dihydrofolate reductase: Btoyo_4822.

Other genes on the map:
* Btoyo_1471: Glycine dehydrogenase [decarboxylating] (glycine cleavage system P1 protein) [K00282; EC 1.4.4.2]
* Btoyo_1470: Glycine dehydrogenase [decarboxylating] (glycine cleavage system P2 protein) [K00283; EC 1.4.4.2]
* Btoyo_0061: Dihydrolipoamide dehydrogenase of acetoin dehydrogenase [K00382; EC 1.8.1.4]
* Btoyo_1214: Dihydrolipoamide dehydrogenase of pyruvate dehydrogenase complex [K00382; EC 1.8.1.4]
* Btoyo_1405: Dihydrolipoamide dehydrogenase of branched-chain alpha-keto acid dehydrogenase [K00382; EC 1.8.1.4]
* Btoyo_2232: Glycine cleavage system H protein [K02437]

Modules complete in this genome:
* Tetrahydrofolate biosynthesis, GTP => THF (M00126)
* C1-unit interconversion, prokaryotes (M00140)
* Glycine cleavage system (M00621)
